A KEGG organism pathway
Organism: Clostridium cochlearium (Prokaryotes > Bacteria > Clostridia > Clostridium)
Derived from the reference map by orthology, which does not show that the pathway is active here.

[Reactions]
  Enzyme N6-(dihydrolipoyl)lysine <=> Enzyme N6-(lipoyl)lysine. Enzyme N6-(dihydrolipoyl)lysine + NAD+ <=> Enzyme N6-(lipoyl)lysine + NADH + H+ (R07618, EC 1.8.1.4). Catalysed by dihydrolipoyl dehydrogenase: pdhD (SAMEA4530647_1810).
  Dihydrolipoylprotein <=> Lipoylprotein. Dihydrolipoylprotein + NAD+ <=> Lipoylprotein + NADH + H+ (R03815, EC 1.8.1.4). Catalysed by dihydrolipoyl dehydrogenase: pdhD.

This pathway is Lipoic acid metabolism - Clostridium cochlearium.
KEGG pathway ccoh00785
Class: Metabolism > Metabolism of cofactors and vitamins

[Modules complete in this genome]
  Pyruvate oxidation, pyruvate => acetyl-CoA (M00307)
